Aeromonas_bestiarum_S11_bc11__testmultiplegenomes_RAST_fbamodel_SEED_model (TheMEMOLab/SalmonMicrobialGenomeAtlas_SMGA): Fatty Acid Degradation
Organism: Aeromonas bestiarum
12 reactions and 11 genes.
The model file names no subsystems; reactions are grouped by the subsystem or pathway that their identifiers have in BiGG, VMH, KEGG or MetaCyc, so a group may be only a fragment of its pathway.

1. Acetyl-CoA:acetyl-CoA C-acetyltransferase (rxn00178_c0), EC 2.3.1.9
   2 Acetyl-CoA -> CoA + Acetoacetyl-CoA  (cytosol_0)
   Genes: Aeromonas_bestiarum_S11_bc11__testmultiplegenomes.RAST.CDS.2597 or (Aeromonas_bestiarum_S11_bc11__testmultiplegenomes.RAST.CDS.2699 or Aeromonas_bestiarum_S11_bc11__testmultiplegenomes.RAST.CDS.2597 or Aeromonas_bestiarum_S11_bc11__testmultiplegenomes.RAST.CDS.304) or Aeromonas_bestiarum_S11_bc11__testmultiplegenomes.RAST.CDS.2563

2. (S)-3-Hydroxybutanoyl-CoA:NAD+ oxidoreductase (rxn01451_c0), EC 1.1.1.211, 1.1.1.35
   NAD + (S)-3-Hydroxybutyryl-CoA <-> NADH + H+ + Acetoacetyl-CoA  (cytosol_0)
   Genes: (Aeromonas_bestiarum_S11_bc11__testmultiplegenomes.RAST.CDS.303 or Aeromonas_bestiarum_S11_bc11__testmultiplegenomes.RAST.CDS.2698) or (Aeromonas_bestiarum_S11_bc11__testmultiplegenomes.RAST.CDS.2333 or Aeromonas_bestiarum_S11_bc11__testmultiplegenomes.RAST.CDS.4174 or Aeromonas_bestiarum_S11_bc11__testmultiplegenomes.RAST.CDS.303 or Aeromonas_bestiarum_S11_bc11__testmultiplegenomes.RAST.CDS.2698)

3. (S)-3-Hydroxybutanoyl-CoA hydro-lyase (rxn02167_c0), EC 4.2.1.-, 4.2.1.17, 4.2.1.55
   (S)-3-Hydroxybutyryl-CoA -> H2O + Crotonyl-CoA  (cytosol_0)
   Genes: (Aeromonas_bestiarum_S11_bc11__testmultiplegenomes.RAST.CDS.2333 or Aeromonas_bestiarum_S11_bc11__testmultiplegenomes.RAST.CDS.4174 or Aeromonas_bestiarum_S11_bc11__testmultiplegenomes.RAST.CDS.2698 or Aeromonas_bestiarum_S11_bc11__testmultiplegenomes.RAST.CDS.303) or Aeromonas_bestiarum_S11_bc11__testmultiplegenomes.RAST.CDS.2351

4. Butanoyl-CoA:oxygen 2-oxidoreductase (rxn00872_c0), EC 1.3.3.6, 1.3.8.1, 1.3.99.-
   Crotonyl-CoA + FADH2 -> FAD + H+ + Butyryl-CoA  (cytosol_0)
   Genes: Aeromonas_bestiarum_S11_bc11__testmultiplegenomes.RAST.CDS.3528

5. Octanoyl-CoA:oxygen 2-oxidoreductase (rxn02679_c0), EC 1.3.3.6, 1.3.99.-, 1.3.99.13
   FAD + H+ + Octanoyl-CoA <-> FADH2 + (2E)-Octenoyl-CoA  (cytosol_0)
   Genes: Aeromonas_bestiarum_S11_bc11__testmultiplegenomes.RAST.CDS.3528 or Aeromonas_bestiarum_S11_bc11__testmultiplegenomes.RAST.CDS.3256

6. Lauroyl-CoA:(acceptor) 2,3-oxidoreductase (rxn02720_c0), EC 1.3.3.6, 1.3.99.-, 1.3.99.13
   FAD + H+ + Lauroyl-CoA <-> FADH2 + (2E)-Dodecenoyl-CoA  (cytosol_0)
   Genes: Aeromonas_bestiarum_S11_bc11__testmultiplegenomes.RAST.CDS.3528

7. Decanoyl-CoA:(acceptor) 2,3-oxidoreductase (rxn03253_c0), EC 1.3.3.6, 1.3.99.-, 1.3.99.13
   FAD + H+ + Decanoyl-CoA <-> FADH2 + (2E)-Decenoyl-CoA  (cytosol_0)
   Genes: Aeromonas_bestiarum_S11_bc11__testmultiplegenomes.RAST.CDS.3528 or Aeromonas_bestiarum_S11_bc11__testmultiplegenomes.RAST.CDS.3256

8. Glutaryl-CoA:(acceptor) 2,3-oxidoreductase (decarboxylating) (rxn01802_c0), EC 1.3.99.7
   FAD + H+ + Glutaryl-CoA -> CO2 + Crotonyl-CoA + FADH2  (cytosol_0)
   Genes: Aeromonas_bestiarum_S11_bc11__testmultiplegenomes.RAST.CDS.3528

9. Tetradecanoyl-CoA:(acceptor) 2,3-oxidoreductase (rxn02803_c0), EC 1.3.3.6, 1.3.99.-, 1.3.99.13
   FAD + H+ + Myristoyl-CoA <-> FADH2 + (2E)-Tetradecenoyl-CoA  (cytosol_0)
   Genes: Aeromonas_bestiarum_S11_bc11__testmultiplegenomes.RAST.CDS.3528 or Aeromonas_bestiarum_S11_bc11__testmultiplegenomes.RAST.CDS.3256

10. (S)-3-Hydroxybutanoyl-CoA 3-epimerase (rxn02345_c0), EC 5.1.2.3
   (S)-3-Hydroxybutyryl-CoA <-> (R)-3-Hydroxybutanoyl-CoA  (cytosol_0)
   Genes: Aeromonas_bestiarum_S11_bc11__testmultiplegenomes.RAST.CDS.2698 or Aeromonas_bestiarum_S11_bc11__testmultiplegenomes.RAST.CDS.303

11. Palmitoyl-CoA:oxygen 2-oxidoreductase (rxn00946_c0), EC 1.3.3.6, 1.3.8.9, 1.3.99.-
   FAD + H+ + Palmitoyl-CoA <-> FADH2 + (2E)-Hexadecenoyl-CoA  (cytosol_0)
   Genes: Aeromonas_bestiarum_S11_bc11__testmultiplegenomes.RAST.CDS.3528 or Aeromonas_bestiarum_S11_bc11__testmultiplegenomes.RAST.CDS.3256

12. Hexanoyl-CoA:(acceptor) 2,3-oxidoreductase (rxn03251_c0), EC 1.3.3.6, 1.3.8.1, 1.3.99.-
   FAD + H+ + Hexanoyl-CoA <-> FADH2 + (2E)-Hexenoyl-CoA  (cytosol_0)
   Genes: Aeromonas_bestiarum_S11_bc11__testmultiplegenomes.RAST.CDS.3528 or Aeromonas_bestiarum_S11_bc11__testmultiplegenomes.RAST.CDS.3256

Genes: Aeromonas_bestiarum_S11_bc11__testmultiplegenomes.RAST.CDS.2597, Aeromonas_bestiarum_S11_bc11__testmultiplegenomes.RAST.CDS.2699, Aeromonas_bestiarum_S11_bc11__testmultiplegenomes.RAST.CDS.304, Aeromonas_bestiarum_S11_bc11__testmultiplegenomes.RAST.CDS.2563, Aeromonas_bestiarum_S11_bc11__testmultiplegenomes.RAST.CDS.2333, Aeromonas_bestiarum_S11_bc11__testmultiplegenomes.RAST.CDS.4174, Aeromonas_bestiarum_S11_bc11__testmultiplegenomes.RAST.CDS.2698, Aeromonas_bestiarum_S11_bc11__testmultiplegenomes.RAST.CDS.303, Aeromonas_bestiarum_S11_bc11__testmultiplegenomes.RAST.CDS.2351, Aeromonas_bestiarum_S11_bc11__testmultiplegenomes.RAST.CDS.3528, Aeromonas_bestiarum_S11_bc11__testmultiplegenomes.RAST.CDS.3256